Lipoprotein biosynthesis (N-acyl transfer) in Microbacterium trichothecenolyticum

Class: Protein modification. Proteins placed by automatic annotation (unreviewed entries).

Member: apolipoprotein N-acyltransferase (EC 2.3.1.269). Genes: lnt (RS82_03816, A0A0M2GZN2)
  N-terminal S-1,2-diacyl-sn-glyceryl-L-cysteinyl-[lipoprotein] + a glycerophospholipid = N-acyl-S-1,2-diacyl-sn-glyceryl-L-cysteinyl-[lipoprotein] + a 2-acyl-sn-glycero-3-phospholipid + H(+) [RHEA:48228]
